Organism: Cucumis sativus L.
Source: MapMan bin assignment (PLAZA 5.0)

Genes assigned to this bin (1):
- CsaV3_3G004550

MapMan bin: Cell cycle organisation > DNA replication > preinitiation > DNA topoisomerase (TOP1)
Identifier: 13.2.1.5
Parent bin: Cell cycle organisation > DNA replication > preinitiation
